One subsystem of AGORA2 Capnocytophaga ochracea str Holt 25, a genome-scale metabolic model of Capnocytophaga ochracea str Holt 25, version 2.01: 3 reactions and 1 gene.

reaction | equation | compartment | EC | gene rule | PMID
7alpha,12alpha-dihydroxy-3-oxochol-4-enoate hydro-lyase | 7alpha,12alpha-Dihydroxy-3-oxochol-4-enoate <=> H2O + 12alpha-Hydroxy-3-oxochola-4,6-dienoate | cytosol | - | WP_002673310.1 | -
Glycodeoxycholate hydrolysis by bile salt hydrolase (EC 3.5.1.24), periplasmatic | Glycodeoxycholic Acid + H2O => deoxycholic acid + Glycine + H+ | periplasm | - | - | -
Taurodeoxycholate hydrolysis by bile salt hydrolase (EC 3.5.1.24), periplasmatic | H2O + Taurodeoxycholic acid => deoxycholic acid + Taurine | periplasm | - | - | -

Subsystem: Bile acid metabolism